A KEGG organism pathway
Organism: Streptomyces aurantiacus (Prokaryotes > Bacteria > Actinomycetota > Streptomyces)
Projected from a reference pathway through KEGG orthologs, so not all of it need apply to this organism.

[Interactions and regulation (reference wiring, genes placed by orthology)]
  Key: -> activation, -| inhibition, => induced expression, =| repressed expression, --- binding, -+- dissociation, ..> indirect effect, -/- lost interaction, ... state change.
  Orthophosphate is linked to the complex of pstB + GCM10017557_39370 [pstA] + GCM10017557_39380 [pstC] + GCM10017557_39390 [pstS] (relation type not given)
  Teichoic acid is linked to the complex of GCM10017557_11450 [tagH]/GCM10017557_50580 [tagH] + GCM10017557_11460 [tagG]/GCM10017557_50590 [tagG] (relation type not given)
  Alkanesulfonate is linked to the complex of ssuB/GCM10017557_17200 [ssuB]/GCM10017557_81630 [ssuB] + ssuC/GCM10017557_17210 [ssuC]/GCM10017557_81620 [ssuC] + GCM10017557_17190 [ssuA]/GCM10017557_55040 [ssuA]/GCM10017557_81650 [ssuA] (relation type not given)
  Oleandomycin is linked to the complex of GCM10017557_59570 [oleC4]/GCM10017557_73630 [oleC4] + GCM10017557_59560 [oleC5]/GCM10017557_73620 [oleC5] (relation type not given)
  Spermidine/Putrescine is linked to the complex of GCM10017557_22130 [potA] + GCM10017557_22120 [potB] + GCM10017557_22110 [potC] + GCM10017557_22140 [potD] (relation type not given)
  Thiamine is linked to the complex of fbpC + GCM10017557_22310 [thiP] + GCM10017557_22320 [thiB] (relation type not given)
  Fe3+ is linked to the complex of GCM10017557_04460 [afuC] + GCM10017557_04470 [afuB] + GCM10017557_04480 [afuA] (relation type not given)
  Molybdate is linked to the complex of GCM10017557_05700 [modC] + GCM10017557_05690 [modB] + GCM10017557_05680 [modA] (relation type not given)
  L-Glutamate is linked to the complex of GCM10017557_14720 [gluA]/GCM10017557_21290 [gluA] + GCM10017557_21320 [gluD] + GCM10017557_21310 [gluC] + GCM10017557_21300 [gluB]/GCM10017557_26180 [gluB] (relation type not given)
  Maltose/Maltodextrin is linked to GCM10017557_38070 [msmX]/GCM10017557_65630 [msmX] (relation type not given)
  Betaine/Choline/L-Proline is linked to the complex of GCM10017557_67010 [proV] + GCM10017557_67020 [proW] (relation type not given)
  Betaine/Choline/L-Proline is linked to the complex of GCM10017557_08500 [opuA]/GCM10017557_09920 [opuA]/GCM10017557_51490 [opuA] + GCM10017557_08520 [opuBD] group (GCM10017557_08520 [opuBD], GCM10017557_08530 [opuBD], GCM10017557_09900 [opuBD], GCM10017557_09910 [opuBD], GCM10017557_51480 [opuBD], GCM10017557_51500 [opuBD]) + GCM10017557_08510 [opuC]/GCM10017557_09890 [opuC]/GCM10017557_51470 [opuC] (relation type not given)
  Galactose oligosaccharide/Cyclomaltodextrin/Maltodextrin is linked to the complex of GCM10017557_38070 [msmX]/GCM10017557_65630 [msmX] + GCM10017557_59790 [ganQ] + GCM10017557_59780 [ganP] + GCM10017557_59770 [cycB] (relation type not given)
  L-Valine/L-Leucine/L-Isoleucine is linked to the complex of livF group (livF, GCM10017557_14390 [livF], GCM10017557_62100 [livF], GCM10017557_65080 [livF]) + livG/GCM10017557_34740 [livG]/GCM10017557_62110 [livG] + GCM10017557_14360 [livM]/GCM10017557_62120 [livM] + GCM10017557_14370 [livH]/GCM10017557_62130 [livH] + GCM10017557_34770 [livK]/GCM10017557_36590 [livK]/GCM10017557_62140 [livK] (relation type not given)
  Melibiose/Raffinose/Isomaltotriose is linked to the complex of GCM10017557_38070 [msmX]/GCM10017557_65630 [msmX] + GCM10017557_02530 [msmG] group (GCM10017557_02530 [msmG], GCM10017557_06760 [msmG], GCM10017557_50890 [msmG], GCM10017557_72610 [msmG], GCM10017557_76720 [msmG], GCM10017557_79310 [msmG]) + GCM10017557_02540 [msmF] group (GCM10017557_02540 [msmF], GCM10017557_06770 [msmF], GCM10017557_50900 [msmF], GCM10017557_72620 [msmF], GCM10017557_76730 [msmF], GCM10017557_79300 [msmF]) + GCM10017557_02550 [msmE] group (GCM10017557_02550 [msmE], GCM10017557_06780 [msmE], GCM10017557_50910 [msmE], GCM10017557_72630 [msmE], GCM10017557_76740 [msmE], GCM10017557_79290 [msmE]) (relation type not given)
  Mannitol/D-Sorbitol is linked to the complex of GCM10017557_38070 [msmX]/GCM10017557_65630 [msmX] + GCM10017557_63490 [smoG] + GCM10017557_63500 [smoF] + GCM10017557_63510 [smoE] (relation type not given)
  D-Methionine is linked to the complex of metN + GCM10017557_67650 [metI] + GCM10017557_67660 [metQ]/GCM10017557_67670 [metQ] (relation type not given)
  Sucrose/Maltose/alpha,alpha-Trehalose is linked to the complex of GCM10017557_50740 [aglE]/GCM10017557_77590 [aglE] + GCM10017557_38070 [msmX]/GCM10017557_65630 [msmX] + GCM10017557_50720 [aglG] + GCM10017557_50730 [aglF] (relation type not given)
  Oligopeptide is linked to the complex of GCM10017557_27810 [oppF]/GCM10017557_78350 [oppF] + GCM10017557_27820 [oppD]/GCM10017557_78360 [oppD] + GCM10017557_27830 [oppC]/GCM10017557_78370 [oppC] + GCM10017557_27840 [oppB]/GCM10017557_78380 [oppB] + GCM10017557_27850 [oppA]/GCM10017557_78400 [oppA] (relation type not given)
  N-Acetyl-D-glucosamine is linked to the complex of GCM10017557_18400 [ngcG] + GCM10017557_18410 [ngcF] + GCM10017557_18420 [ngcE] (relation type not given)
  Cellobiose is linked to the complex of GCM10017557_38070 [msmX]/GCM10017557_65630 [msmX] + GCM10017557_12610 [cebG]/GCM10017557_52800 [cebG]/GCM10017557_79220 [cebG] + GCM10017557_12600 [cebF]/GCM10017557_52810 [cebF]/GCM10017557_79210 [cebF] + GCM10017557_12590 [cebE]/GCM10017557_52820 [cebE]/GCM10017557_79200 [cebE] (relation type not given)
  Chitobiose is linked to the complex of GCM10017557_09010 [chiG] + GCM10017557_09020 [chiF] + GCM10017557_09030 [chiE] (relation type not given)
  alpha-1,5-L-Arabinobiose/alpha-1,5-L-Arabinotriose/alpha-1,5-L-Arabinotetraose is linked to GCM10017557_38070 [msmX]/GCM10017557_65630 [msmX] (relation type not given)
  Chitobiose is linked to the complex of GCM10017557_26570 [dasC]/GCM10017557_51340 [dasC]/GCM10017557_78440 [dasC] + GCM10017557_26580 [dasB]/GCM10017557_51330 [dasB]/GCM10017557_78450 [dasB] + GCM10017557_26590 [dasA]/GCM10017557_51310 [dasA]/GCM10017557_78460 [dasA] + GCM10017557_38070 [msmX]/GCM10017557_65630 [msmX] (relation type not given)
  Xylobiose is linked to the complex of GCM10017557_49950 [bxlG] + GCM10017557_49960 [bxlF] + GCM10017557_49970 [bxlE] (relation type not given)
  Coelichelin/Fe-enterobactin is linked to the complex of GCM10017557_52970 [desE]/GCM10017557_10740 [fagD]/GCM10017557_45850 [fagD] + GCM10017557_10670 [fepD]/GCM10017557_45860 [fepD]/GCM10017557_64760 [fepD] + GCM10017557_10690 [fepC]/GCM10017557_45880 [fepC]/GCM10017557_64780 [fepC] + GCM10017557_10680 [fepG]/GCM10017557_45870 [fepG]/GCM10017557_64770 [fepG] (relation type not given)
  Fe(III)hydroxamate is linked to the complex of GCM10017557_54860 [fhuD]/GCM10017557_72340 [fhuD] + GCM10017557_54850 [fhuB]/GCM10017557_72350 [fhuB] + GCM10017557_54870 [fhuC]/GCM10017557_72330 [fhuC] (relation type not given)
  D-Glucose/D-Mannose is linked to GCM10017557_38070 [msmX]/GCM10017557_65630 [msmX] (relation type not given)
  Adenosine/Inosine/Uridine is linked to the complex of GCM10017557_30050 [bmpA]/GCM10017557_30060 [bmpA]/GCM10017557_66550 [bmpA] + GCM10017557_30020 [nupC]/GCM10017557_66520 [nupC] + GCM10017557_30040 [nupA]/GCM10017557_66540 [nupA] + GCM10017557_30030 [nupB]/GCM10017557_66530 [nupB] (relation type not given)
  Zinc cation is linked to the complex of GCM10017557_56300 [znuC] + GCM10017557_56290 [znuB] + GCM10017557_56310 [znuA] (relation type not given)
  D-Xylose is linked to the complex of GCM10017557_18370 [xylG]/GCM10017557_81330 [xylG] + GCM10017557_18360 [xylH]/GCM10017557_81320 [xylH] + GCM10017557_18380 [xylF]/GCM10017557_44660 [xylF]/GCM10017557_81340 [xylF] (relation type not given)
  AI-2/D-Ribose/D-Xylose is linked to the complex of rbsA/GCM10017557_00530 [rbsA]/GCM10017557_13390 [rbsA] + GCM10017557_00520 [rbsC]/GCM10017557_11700 [rbsC]/GCM10017557_13380 [rbsC] + GCM10017557_00570 [rbsB]/GCM10017557_11710 [rbsB]/GCM10017557_13370 [rbsB] (relation type not given)
  D-Galactofuranose is linked to the complex of rbsB/GCM10017557_09650 [ytfQ] + rbsA/GCM10017557_09640 [ytfR] + rbsC/GCM10017557_09620 [ytfT]/GCM10017557_09630 [ytfT] (relation type not given)
  Cobalt ion is linked to the complex of GCM10017557_06480 [cbiQ]/GCM10017557_32840 [cbiQ] + cbiM/GCM10017557_32830 [cbiM] + GCM10017557_06490 [cbiO]/GCM10017557_32850 [cbiO] + cbiN (relation type not given)
  Nickel is linked to the complex of GCM10017557_06480 [cbiQ]/GCM10017557_32840 [cbiQ] + cbiM/GCM10017557_32830 [cbiM] + GCM10017557_06490 [cbiO]/GCM10017557_32850 [cbiO] (relation type not given)
  Biotin is linked to GCM10017557_55060 [bioY] (relation type not given)
  D-Rhamnose is linked to the complex of rbsA1 + GCM10017557_08410 [rhaQ] + GCM10017557_08420 [rhaP] + GCM10017557_08400 [rhaS] (relation type not given)
  Biotin is linked to the complex of GCM10017557_58370 [ecfT] + GCM10017557_55060 [bioY] (relation type not given)

[Genes]
  GCM10017557_17190: lipoprotein [K15553]
  GCM10017557_55040: hypothetical protein [K15553]
  GCM10017557_81650: lipoprotein [K15553]
  GCM10017557_17210: sulfate ABC transporter permease [K15554]
  ssuC (GCM10017557_55030): ABC transporter permease [K15554]
  GCM10017557_81620: ABC transporter permease [K15554]
  GCM10017557_17200: ABC transporter ATP-binding protein [K15555; EC 7.6.2.14]
  ssuB (GCM10017557_55020): aliphatic sulfonates import ATP-binding protein SsuB [K15555; EC 7.6.2.14]
  ssuB (GCM10017557_73090): aliphatic sulfonates import ATP-binding protein SsuB [K15555; EC 7.6.2.14]
  ssuB (GCM10017557_73320): mannosyltransferase [K15555; EC 7.6.2.14]
  GCM10017557_81630: ATP-binding protein [K15555; EC 7.6.2.14]
  GCM10017557_05680: molybdate-binding protein [K02020]
  GCM10017557_05690: molybdate ABC transporter permease [K02018]
  GCM10017557_05700: ABC transporter ATP-binding protein [K02017; EC 7.3.2.5]
  GCM10017557_04480: hypothetical protein [K02012]
  GCM10017557_04470: membrane protein [K02011]
  GCM10017557_04460: ABC transporter ATP-binding protein [K02010; EC 7.2.2.7]
  GCM10017557_22320: thiamine ABC transporter substrate-binding protein [K02064]
  GCM10017557_22310: iron ABC transporter permease [K02063]
  fbpC (GCM10017557_22300): Fe(3+) ions import ATP-binding protein FbpC [K02062; EC 7.6.2.15]
  GCM10017557_22140: ABC transporter substrate-binding protein [K11069]
  GCM10017557_22110: ABC transporter permease [K11070]
  GCM10017557_22120: ABC transporter permease [K11071]
  GCM10017557_22130: polyamine-transporting ATPase [K11072; EC 7.6.2.11]
  GCM10017557_67020: glycine/betaine ABC transporter permease [K02001]
  GCM10017557_67010: glycine/betaine ABC transporter ATP-binding protein [K02000; EC 7.6.2.9]
  GCM10017557_08510: hypothetical protein [K05845]
  GCM10017557_09890: glycine/betaine ABC transporter substrate-binding protein [K05845]
  GCM10017557_51470: glycine/betaine ABC transporter substrate-binding protein [K05845]
  GCM10017557_08520: ABC transporter permease [K05846]
  GCM10017557_08530: ABC transporter permease [K05846]
  GCM10017557_09900: ABC transporter permease [K05846]
  GCM10017557_09910: ABC transporter permease [K05846]
  GCM10017557_51480: permease [K05846]
  GCM10017557_51500: ABC transporter permease [K05846]
  GCM10017557_08500: ABC transporter ATP-binding protein [K05847; EC 7.6.2.9]
  GCM10017557_09920: proline/glycine betaine ABC transporter ATP-binding protein [K05847; EC 7.6.2.9]
  GCM10017557_51490: ABC transporter ATP-binding protein [K05847; EC 7.6.2.9]
  GCM10017557_38070: ABC transporter ATP-binding protein [K10112; EC 7.5.2.-]
  GCM10017557_65630: sugar ABC transporter ATP-binding protein [K10112; EC 7.5.2.-]
  GCM10017557_59770: sugar ABC transporter substrate-binding protein [K15770]
  GCM10017557_59780: ABC transporter permease [K15771]
  GCM10017557_59790: ABC transporter permease [K15772]
  GCM10017557_02550: carbohydrate-binding protein [K10117]
  GCM10017557_06780: sugar ABC transporter substrate-binding protein [K10117]
  GCM10017557_50910: sugar ABC transporter substrate-binding protein [K10117]
  GCM10017557_72630: solute-binding protein [K10117]
  GCM10017557_76740: sugar ABC transporter substrate-binding protein [K10117]
  GCM10017557_79290: sugar ABC transporter substrate-binding protein [K10117]
  GCM10017557_02540: sugar ABC transporter permease [K10118]
  GCM10017557_06770: sugar ABC transporter permease [K10118]
  GCM10017557_50900: ABC transporter permease [K10118]
  GCM10017557_72620: ABC transporter [K10118]
  GCM10017557_76730: sugar ABC transporter permease [K10118]
  GCM10017557_79300: hypothetical protein [K10118]
  GCM10017557_02530: ABC transporter permease [K10119]
  GCM10017557_06760: sugar ABC transporter permease [K10119]
  GCM10017557_50890: ABC transporter permease [K10119]
  GCM10017557_72610: ABC transporter permease [K10119]
  GCM10017557_76720: sugar ABC transporter permease [K10119]
  GCM10017557_79310: sugar ABC transporter permease [K10119]
  GCM10017557_63510: sugar ABC transporter substrate-binding protein [K10227]
  GCM10017557_63500: sugar ABC transporter permease [K10228]
  GCM10017557_63490: mannitol ABC transporter permease [K10229]
  GCM10017557_50740: sugar ABC transporter substrate-binding protein [K10232]
  GCM10017557_77590: hypothetical protein [K10232]
  GCM10017557_50730: ABC transporter permease [K10233]
  GCM10017557_50720: sugar ABC transporter permease [K10234]
  GCM10017557_18420: carbohydrate ABC transporter, N-acetylglucosamine/diacetylchitobiose-binding protein [K10200]
  GCM10017557_18410: sugar ABC transporter permease [K10201]
  GCM10017557_18400: sugar ABC transporter permease [K10202]
  GCM10017557_12590: sugar ABC transporter substrate-binding protein [K10240]
  GCM10017557_52820: sugar-binding protein [K10240]
  GCM10017557_79200: sugar-binding protein [K10240]
  GCM10017557_12600: cytochrome c biogenesis protein [K10241]
  GCM10017557_52810: ABC transporter permease [K10241]
  GCM10017557_79210: ABC transporter permease [K10241]
  GCM10017557_12610: sugar ABC transporter permease [K10242]
  GCM10017557_52800: sugar ABC transporter permease [K10242]
  GCM10017557_79220: sugar ABC transporter permease [K10242]
  GCM10017557_26590: sugar transporter [K17329]
  GCM10017557_51310: ABC transporter substrate-binding protein [K17329]
  GCM10017557_78460: sugar transporter [K17329]
  GCM10017557_26580: sugar ABC transporter permease [K17330]
  GCM10017557_51330: sugar transporter [K17330]
  GCM10017557_78450: sugar ABC transporter permease [K17330]
  GCM10017557_26570: sugar ABC transporter permease [K17331]
  GCM10017557_51340: sugar ABC transporter permease [K17331]
  GCM10017557_78440: sugar ABC transporter permease [K17331]
  GCM10017557_09030: solute-binding protein [K17244]
  GCM10017557_09020: ABC transporter permease [K17245]
  GCM10017557_09010: ABC transporter permease [K17246]
  GCM10017557_49970: sugar-binding protein [K17326]
  GCM10017557_49960: ABC transporter [K17327]
  GCM10017557_49950: ABC transporter permease [K17328]
  GCM10017557_57390: sugar ABC transporter substrate-binding protein [K10546]
  GCM10017557_76910: sugar ABC transporter substrate-binding protein [K10546]
  GCM10017557_57370: ABC transporter permease [K10547]
  GCM10017557_57380: xylose ABC transporter ATP-binding protein [K10548; EC 7.5.2.-]
  GCM10017557_30050: BMP family ABC transporter substrate-binding protein [K07335]
  GCM10017557_30060: BMP family ABC transporter substrate-binding protein [K07335]
  GCM10017557_66550: hypothetical protein [K07335]
  GCM10017557_30030: ABC transporter permease [K23535]
  GCM10017557_66530: ABC transporter permease [K23535]
  GCM10017557_30020: ABC transporter permease [K23536]
  GCM10017557_66520: ABC transporter permease [K23536]
  GCM10017557_30040: sugar ABC transporter ATP-binding protein [K23537]
  GCM10017557_66540: ABC transporter [K23537]
  GCM10017557_00570: sugar ABC transporter substrate-binding protein [K10439]
  GCM10017557_11710: hypothetical protein [K10439]
  GCM10017557_13370: sugar ABC transporter substrate-binding protein [K10439]
  GCM10017557_00520: ribonucleotide-diphosphate reductase subunit alpha [K10440]
  GCM10017557_11700: ABC transporter permease [K10440]
  GCM10017557_13380: ABC transporter [K10440]
  GCM10017557_00530: ABC transporter ATP-binding protein [K10441; EC 7.5.2.7]
  rbsA (GCM10017557_11720): ribose import ATP-binding protein RbsA [K10441; EC 7.5.2.7]
  GCM10017557_13390: sugar ABC transporter ATP-binding protein [K10441; EC 7.5.2.7]
  GCM10017557_09650: LacI family transcriptional regulator [K23508]
  rbsB (GCM10017557_78010): LacI family transcriptional regulator [K23508]
  GCM10017557_09620: sugar ABC transporter permease [K23509]
  GCM10017557_09630: sugar ABC transporter permease [K23509]
  rbsC (GCM10017557_77980): sugar ABC transporter permease [K23509]
  rbsC (GCM10017557_77990): sugar ABC transporter permease [K23509]
  GCM10017557_09640: sugar ABC transporter ATP-binding protein [K10820; EC 7.5.2.9]
  rbsA (GCM10017557_78000): sugar ABC transporter ATP-binding protein [K10820; EC 7.5.2.9]
  GCM10017557_18380: solute-binding protein [K10543]
  GCM10017557_44660: solute-binding protein [K10543]
  GCM10017557_81340: sugar ABC transporter substrate-binding protein [K10543]
  GCM10017557_18360: ABC transporter permease [K10544]
  GCM10017557_81320: ABC transporter permease [K10544]
  GCM10017557_18370: ABC transporter ATP-binding protein [K10545; EC 7.5.2.10]
  GCM10017557_81330: ABC transporter ATP-binding protein [K10545; EC 7.5.2.10]
  GCM10017557_08400: rhamnose ABC transporter substrate-binding protein [K10559]
  GCM10017557_08420: ABC transporter permease [K10560]
  GCM10017557_08410: ABC transporter permease [K10561]
  rbsA1 (GCM10017557_08430): ribose import ATP-binding protein RbsA 1 [K10562; EC 7.5.2.-]
  GCM10017557_39390: phosphate-binding protein PstS [K02040]
  GCM10017557_39380: phosphate transport system permease protein [K02037]
  GCM10017557_39370: phosphate transport system permease protein PstA [K02038]
  pstB (GCM10017557_39360): phosphate import ATP-binding protein PstB [K02036; EC 7.3.2.1]
  GCM10017557_21300: glutamate-binding protein [K10005]
  GCM10017557_26180: ABC transporter substrate-binding protein [K10005]
  GCM10017557_21310: glutamate ABC transporter permease [K10006]
  GCM10017557_21320: glutamate ABC transporter permease [K10007]
  GCM10017557_14720: arginine ABC transporter ATP-binding protein [K10008; EC 7.4.2.1]
  GCM10017557_21290: arginine ABC transporter ATP-binding protein [K10008; EC 7.4.2.1]
  GCM10017557_34770: hypothetical protein [K01999]
  GCM10017557_36590: lipoprotein [K01999]
  GCM10017557_62140: branched chain amino acid ABC transporter substrate-binding protein [K01999]
  GCM10017557_14370: branched-chain amino acid ABC transporter permease [K01997]
  GCM10017557_62130: branched-chain amino acid ABC transporter permease [K01997]
  GCM10017557_14360: branched-chain amino acid ABC transporter permease [K01998]
  GCM10017557_62120: branched-chain amino acid ABC transporter permease [K01998]
  livG (GCM10017557_14380): ABC transporter ATP-binding protein [K01995]
  GCM10017557_34740: hypothetical protein [K01995]
  GCM10017557_62110: ABC transporter ATP-binding protein [K01995]
  GCM10017557_14390: ABC transporter ATP-binding protein [K01996]
  livF (GCM10017557_34730): ABC transporter ATP-binding protein [K01996]
  GCM10017557_62100: ABC transporter ATP-binding protein [K01996]
  GCM10017557_65080: hypothetical protein [K01996]
  GCM10017557_67660: lipoprotein [K02073]
  GCM10017557_67670: lipoprotein [K02073]
  GCM10017557_67650: ABC transporter permease [K02072]
  metN (GCM10017557_67640): methionine import ATP-binding protein MetN [K02071]
  GCM10017557_27850: peptide ABC transporter substrate-binding protein [K15580]
  GCM10017557_78400: putative peptide ABC transporter DppA [K15580]
  GCM10017557_27840: ABC transporter permease [K15581]
  GCM10017557_78380: putative dipeptide-transport integral membrane protein ABC transporter DppB [K15581]
  GCM10017557_27830: peptide ABC transporter permease [K15582]
  GCM10017557_78370: putative peptide ABC transporter DppC [K15582]
  GCM10017557_27820: ABC transporter ATP-binding protein [K15583]
  GCM10017557_78360: ABC transporter ATP-binding protein [K15583]
  GCM10017557_27810: ABC transporter ATP-binding protein [K10823]
  GCM10017557_78350: ABC transporter ATP-binding protein [K10823]
  GCM10017557_52970: ABC transporter substrate-binding protein [K25287]
  GCM10017557_10740: ABC transporter substrate-binding protein [K25286]
  GCM10017557_45850: ABC transporter substrate-binding protein [K25286]
  GCM10017557_10670: iron ABC transporter permease [K23186]
  GCM10017557_45860: permease [K23186]
  GCM10017557_64760: iron ABC transporter permease [K23186]
  GCM10017557_10680: iron ABC transporter permease [K23187]
  GCM10017557_45870: iron ABC transporter permease [K23187]
  GCM10017557_64770: ABC transporter permease [K23187]
  GCM10017557_10690: cobalamin/Fe3+-siderophore ABC transporter ATP-binding protein [K23188; EC 7.2.2.17, 7.2.2.-]
  GCM10017557_45880: cobalamin/Fe3+-siderophore ABC transporter ATP-binding protein [K23188; EC 7.2.2.17, 7.2.2.-]
  GCM10017557_64780: ABC transporter [K23188; EC 7.2.2.17, 7.2.2.-]
  GCM10017557_54860: ABC transporter substrate-binding protein [K23227]
  GCM10017557_72340: ABC transporter substrate-binding protein [K23227]
  GCM10017557_54850: iron-hydroxamate transporter permease subunit [K23228]
  GCM10017557_72350: iron-hydroxamate transporter permease subunit [K23228]
  GCM10017557_54870: ABC transporter ATP-binding protein [K10829; EC 7.2.2.16]
  GCM10017557_72330: ABC transporter ATP-binding protein [K10829; EC 7.2.2.16]
  GCM10017557_56310: zinc ABC transporter substrate-binding protein [K09815]
  GCM10017557_56290: ABC transporter [K09816]
  GCM10017557_56300: ABC transporter [K09817; EC 7.2.2.20]
  cbiN (GCM10017557_06470): cobalt transport protein CbiN [K02009]
  cbiM (GCM10017557_06460): cobalt transport protein CbiM [K02007]
  GCM10017557_32830: hypothetical protein [K02007]
  GCM10017557_06480: cobalt ECF transporter T component CbiQ [K02008]
  GCM10017557_32840: cobalt ECF transporter T component CbiQ [K02008]
  GCM10017557_06490: putative ABC transporter ATP-binding protein [K02006]
  GCM10017557_32850: putative ABC transporter ATP-binding protein [K02006]
  GCM10017557_55060: biotin synthase [K03523]
  GCM10017557_58370: cobalt ABC transporter permease [K16785]
  GCM10017557_11460: transport permease protein [K09692]
  GCM10017557_50590: transport permease protein [K09692]
  GCM10017557_11450: ABC transporter ATP-binding protein [K09693; EC 7.5.2.4]
  GCM10017557_50580: ABC transporter ATP-binding protein [K09693; EC 7.5.2.4]
  GCM10017557_59560: transport permease protein [K18233]
  GCM10017557_73620: transport permease protein [K18233]
  GCM10017557_59570: daunorubicin resistance protein DrrA family ABC transporter ATP-binding protein [K18232]
  GCM10017557_73630: daunorubicin resistance protein DrrA family ABC transporter ATP-binding protein [K18232]
  GCM10017557_50820: cell division protein FtsX [K09811]
  GCM10017557_50810: cell division ATP-binding protein FtsE [K09812]
  GCM10017557_56770: multidrug ABC transporter ATP-binding protein [K18887]
  GCM10017557_56760: multidrug ABC transporter ATP-binding protein [K18888]
  GCM10017557_41300: ABC transporter [K16014]

The pathway described above: ABC transporters - Streptomyces aurantiacus
KEGG pathway sgm02010
Class: Environmental Information Processing > Membrane transport
